Beta oxidation of phytanic acid (peroxisomal) in Capra hircus
Subsystem of 9925 (GEMsforTrophicLevels), a genome-scale metabolic model of Capra hircus. It holds 21 reactions and 25 genes.

1. HMR_3480, EC 6.2.1.24
   AMP + phytanoyl-CoA + PPi <-> ATP + CoA + phytanic acid  (cytosol)
   Genes: SLC27A2
   Evidence: PMID 11356164

2. HMR_3482, EC 6.2.1.24
   AMP + phytanoyl-CoA + PPi <-> ATP + CoA + phytanic acid  (peroxisome)
   Genes: SLC27A2
   Evidence: PMID 11356164, 10198260

3. HMR_3484, EC 1.14.11.18
   AKG + O2 + phytanoyl-CoA -> 2-hydroxyphytanoyl-CoA + CO2 + succinate  (peroxisome)
   Genes: PHYH
   Evidence: PMID 8954107, 16186124, 11555634

4. HMR_3486, EC 4.1.-.-
   2-hydroxyphytanoyl-CoA -> 2(S)-pristanal + formyl-CoA  (peroxisome)
   Genes: KRTAP11-1 or HACL1
   Evidence: PMID 10468558, 9166898

5. HMR_3488, EC 1.14.11.18
   2(S)-pristanal + H2O + NAD+ -> (2R,6S,10S)-pristanate + 2 H+ + NADH  (peroxisome)
   Genes: PHYH
   Evidence: PMID 9662422, 11356164

6. HMR_3489, EC 6.2.1.3
   (2R,6S,10S)-pristanate + ATP + CoA <-> (2S)-pristanoyl-CoA + AMP + PPi  (peroxisome)
   Genes: ACSL4 or ACSL6 or LOC102182233 or ACSBG1 or LOC102181962 or LOC102184912 or ACSBG2 or SLC27A2 or ACSL5 or ACSL3 or ACSL1 or MEIKIN
   Evidence: PMID 11356164

7. Alpha-Methylacyl Coenzyme A Racemase, EC 5.1.99.4
   (2R)-pristanoyl-CoA <-> (2S)-pristanoyl-CoA  (peroxisome)
   Genes: AMACR
   Evidence: PMID 11060344, 11060359, 7649182

8. HMR_3498, EC 1.3.3.6
   (2S)-pristanoyl-CoA + O2 -> H2O2 + trans-2,3-dehydropristanoyl-CoA  (peroxisome)
   Genes: ACOX3 or ACOX1
   Evidence: PMID 11356164, 9271077, 8387517, 8943006, 15599942

9. HMR_3501, EC 4.2.1.17
   H2O + trans-2,3-dehydropristanoyl-CoA -> 3-hydroxypristanoyl-CoA  (peroxisome)
   Genes: ECI1 and EHHADH and ECI2 and HADHA
   Evidence: PMID 11060359, 16385454, 8902629, 9089413

10. HMR_3503, EC 1.1.1.35, 1.1.1.211
   3-hydroxypristanoyl-CoA + NAD+ -> 3-ketopristanoyl-CoA + H+ + NADH  (peroxisome)
   Genes: EHHADH and ACAA1 and HSD17B4
   Evidence: PMID 11060359, 16385454, 8902629, 9089413

11. 4, 8, 12-Trimethyltridecanoyl Coenzyme A:Propanoyl Coenzyme A C2-4, 8, 12-Trimethyltridecanoyltransferase, EC 2.3.1.154
   3-ketopristanoyl-CoA + CoA -> 4,8,12-trimethyltridecanoyl-CoA + propanoyl-CoA  (peroxisome)
   Genes: ACAA1 and MYO5B
   Evidence: PMID 10706581, 16685654

12. HMR_3506, EC 1.3.3.6
   4,8,12-trimethyltridecanoyl-CoA + O2 -> (4R,8R,12R)-trimethyl-(2E)-tridecenoyl-CoA + H2O2  (peroxisome)
   Genes: ACOX3 or ACOX1
   Evidence: PMID 11356164, 9271077, 9469587

13. HMR_3508, EC 4.2.1.17
   (4R,8R,12R)-trimethyl-(2E)-tridecenoyl-CoA + H2O -> 3(R)-hydroxy-(4R,8R,12R)-trimethyl-tridecanoyl-CoA  (peroxisome)
   Genes: ECI1 and EHHADH and ECI2 and HADHA
   Evidence: PMID 11060359

14. HMR_3509, EC 1.1.1.35, 1.1.1.211
   3(R)-hydroxy-(4R,8R,12R)-trimethyl-tridecanoyl-CoA + NAD+ -> 3-oxo-(4R,8R,12R)-trimethyl-tridecanoyl-CoA + H+ + NADH  (peroxisome)
   Genes: EHHADH and ACAA1 and HSD17B4
   Evidence: PMID 11060359

15. HMR_3510, EC 2.3.1.16
   3-oxo-(4R,8R,12R)-trimethyl-tridecanoyl-CoA + CoA -> (2R,6R,10R)-trimethyl-hendecanoyl-CoA + acetyl-CoA  (peroxisome)
   Genes: ACAA1 and MYO5B
   Evidence: PMID 11060359

16. HMR_3511, EC 5.1.99.4
   (2R,6R,10R)-trimethyl-hendecanoyl-CoA -> (2S,6R,10R)-trimethyl-hendecanoyl-CoA  (peroxisome)
   Genes: AMACR
   Evidence: PMID 11060359

17. HMR_3512, EC 1.3.3.6
   (2S,6R,10R)-trimethyl-hendecanoyl-CoA + O2 -> (2S,6R,10R)-trimethyl-(2E)-hendecenoyl-CoA + H2O2  (peroxisome)
   Genes: ACOX3 or ACOX1
   Evidence: PMID 11356164, 9271077

18. HMR_3513, EC 4.2.1.17
   (2S,6R,10R)-trimethyl-(2E)-hendecenoyl-CoA + H2O -> 3(R)-hydroxy-(2S,6R,10)-trimethyl-hendecanoyl-CoA  (peroxisome)
   Genes: ECI1 and EHHADH and ECI2 and HADHA
   Evidence: PMID 11060359

19. HMR_3514, EC 1.1.1.35, 1.1.1.211
   3(R)-hydroxy-(2S,6R,10)-trimethyl-hendecanoyl-CoA + NAD+ -> 3-oxo-(2S,6R,10R)-trimethyl-hendecanoyl-CoA + H+ + NADH  (peroxisome)
   Genes: EHHADH and ACAA1 and HSD17B4
   Evidence: PMID 11060359

20. HMR_3515, EC 2.3.1.154
   3-oxo-(2S,6R,10R)-trimethyl-hendecanoyl-CoA + CoA -> 4(R),8-dimethyl-nonanoyl-CoA + propanoyl-CoA  (peroxisome)
   Genes: ACAA1 and MYO5B
   Evidence: PMID 11060359

21. HMR_3493, EC 6.2.1.-
   (2R)-pristanoyl-CoA + AMP + PPi <-> ATP + CoA + pristanic acid  (peroxisome)
   Genes: SLC27A2
   Evidence: PMID 11356164, 10198260